# Lipid metabolism > sphingolipid biosynthesis > sphingoid long-chain base phosphate phosphatase

Organism: Populus trichocarpa
Source: MapMan bin assignment (PLAZA 5.0)

Genes assigned to this bin (2):
- LOC7455624 (lipid phosphate phosphatase delta)
- LOC7488046 (lipid phosphate phosphatase delta)

Identifier: 5.4.9
Parent bin: Lipid metabolism > sphingolipid biosynthesis
